Carnitine biosynthesis in Aptenodytes patagonicus

Class: Amine and polyamine biosynthesis. Proteins placed by automatic annotation (unreviewed entries).

Member: trimethyllysine dioxygenase (EC 1.14.11.8). Genes: TMLHE (FQA23_0006390, A0A8J4L5Y6)
  N(6),N(6),N(6)-trimethyl-L-lysine + 2-oxoglutarate + O2 = (3S)-3-hydroxy-N(6),N(6),N(6)-trimethyl-L-lysine + succinate + CO2 [RHEA:14181]
Member: gamma-butyrobetaine dioxygenase (EC 1.14.11.1). Genes: Bbox1 (FQA23_0006822, A0A8J4KMK7)
  4-(trimethylamino)butanoate + 2-oxoglutarate + O2 = carnitine + succinate + CO2 [RHEA:24028]
